Reactions with no subsystem in Paenibacillus ihuae GD6
Subsystem of AGORA2 Paenibacillus ihuae GD6, a genome-scale metabolic model of Paenibacillus ihuae GD6, version 2.01. It holds 1 reaction.

1. bio1
   0.0079397 10-Formyltetrahydrofolate + 0.0079397 2-Demethylmenaquinone 8 + 0.0079397 5-Methyltetrahydrofolate + 0.0079397 acyl carrier protein + 0.0018061 Peptidoglycan polymer (n subunits) + 0.0079397 Adenosylcobalamin + 0.0018061 Anteisoheptadecanoyllipoteichoic acid (n=24), linked, unsubstituted + 0.0018061 Anteisoheptadecanoyllipoteichoic acid (n=24), linked, N-acetyl-D-glucosamine + 0.0018061 Anteisoheptadecanoyllipoteichoic acid (n=24), linked, D-alanine substituted + 0.0018061 Anteisoheptadecanoyllipoteichoic acid (n=24), linked, glucose substituted + 0.26756 L-alanine + 0.0079397 S-Adenosyl-L-methionine + 0.1934 L-arginine + 0.14833 L-asparagine + 0.14833 L-aspartate + 41.2914 ATP + 0.0079397 calcium(2+) + 0.0079397 Chloride + 0.0085871 cardiolipin (tetraoctadecanoyl, n-C18:0) + 0.0085871 cardiolipin (14-methyl-hexadecanoyl, anteiso-C17) + 0.0085871 cardiolipin (15-methyl-hexadecanoyl, iso-C17) + 0.0079397 CoA + 0.0079397 Co2+ + 0.026124 CTP + 0.0079397 Cu2+ + 0.056954 L-cysteine + 0.013356 dATP + 0.013517 dCTP + 0.013517 dGTP + DNA replication + 0.013356 dTTP + 0.0079397 FAD + 0.0079397 Fe2+ + 0.0079397 Fe3+ + 0.261 L-glutamine + 0.261 L-glutamate + 0.40933 Glycine + 0.0018061 glycerol teichoic acid (n=45), linked, unsubstituted + 0.0018061 glycerol teichoic acid (n=45), linked, D-ala substituted + 0.0018061 glycerol teichoic acid (n=45), linked, glucose substituted + 0.0079397 Reduced glutathione + 0.042403 GTP + 41.257 H+ + 0.081948 L-histidine + 0.0018061 Isoheptadecanoyllipoteichoic acid (n=24), linked, unsubstituted + 0.0018061 Isoheptadecanoyllipoteichoic acid (n=24), linked, N-acetyl-D-glucosamine + 0.0018061 Isoheptadecanoyllipoteichoic acid (n=24), linked, D-alanine substituted + 0.0018061 Isoheptadecanoyllipoteichoic acid (n=24), linked, glucose substituted + 0.27043 L-isoleucine + 0.0079397 potassium + 0.34746 L-leucine + 0.3237 L-lysine + 0.1135 L-methionine + 0.0079397 magnesium + 0.0079397 Mn2+ + 0.0079397 Menaquinone 8 + 0.0079397 NAD+ + 0.0079397 NADP+ + 0.0085871 phosphatidylethanolamine (dioctadecanoyl, n-C18:0) + 0.0085871 Phosphatidylethanolamine (14-methyl-hexadecanoyl, anteiso-C17) + 0.0085871 Phosphatidylethanolamine (15-methyl-hexadecanoyl, iso-C17) + 0.0085871 Phosphatidylglycerol (dioctadecanoyl, n-C18:0) + 0.0085871 Phosphatidylglycerol (14-methyl-hexadecanoyl, anteiso-C17) + 0.0085871 Phosphatidylglycerol (15-methyl-hexadecanoyl, iso-C17) + 0.17619 L-phenylalanine + 0.0079397 Protoheme + 0.16103 L-proline + Protein biosynthesis + 0.0079397 Putrescine + 0.0079397 Pyridoxal 5-phosphate + 0.0079397 Ubiquinone-8 + 0.0079397 Riboflavin + RNA transcription + 0.21675 L-serine + 0.0079397 Siroheme + 0.0079397 sulfate + 0.0079397 Spermidine + 0.0018061 Stearoyllipoteichoic acid (n=24), linked, unsubstituted + 0.0018061 Stearoyllipoteichoic acid (n=24), linked, N-acetyl-D-glucosamine + 0.0018061 Stearoyllipoteichoic acid (n=24), linked, D-alanine substituted + 0.0018061 Stearoyllipoteichoic acid (n=24), linked, glucose substituted + 0.0018061 minor teichoic acid (acetylgalactosamine glucose phosphate, n=30) + 0.0079397 5,6,7,8-Tetrahydrofolate + 0.0079397 Thiamine diphosphate + 0.18684 L-threonine + 0.054496 L-tryptophan + 0.11104 L-tyrosine + 0.0018061 Undecaprenyl diphosphate + 0.028225 UTP + 0.30772 L-valine + 0.0079397 Zinc => 0.0072242 Peptidoglycan polymer (n-1 subunits) + 41.257 ADP + 0.0079397 apoprotein + Produced biomass + 0.0079397 Cobinamide + 0.0079397 5,6-Dimethylbenzimidazole + 45.354 H2O + 41.2491 phosphate + 0.18489 Diphosphate  (cytoplasm)